Glycolysis / Gluconeogenesis in Aerococcus suis DSM 21500
Subsystem of EMBL GEMs Aerococcus suis DSM 21500, a genome-scale metabolic model of Aerococcus suis DSM 21500. It holds 19 reactions and 20 genes.
The model file names no subsystems; reactions are grouped by the subsystem or pathway that their identifiers have in BiGG, VMH, KEGG or MetaCyc, so a group may be only a fragment of its pathway.

- D-Glycerate 2-phosphate ⇌ H2O + Phosphoenolpyruvate in the cytosol. Enolase (EC 4.2.1.11), encoded by WP_084098370.1.
- ADP + H+ + Phosphoenolpyruvate → ATP + Pyruvate in the cytosol. Pyruvate kinase (EC 2.7.1.40), encoded by WP_084098853.1.
- L-Lactate + Nicotinamide adenine dinucleotide ⇌ H+ + Nicotinamide adenine dinucleotide - reduced + Pyruvate in the cytosol. L-lactate dehydrogenase (EC 1.1.1.27), encoded by WP_084099239.1.
- Coenzyme A + Nicotinamide adenine dinucleotide + Pyruvate → Acetyl-CoA + CO2 + Nicotinamide adenine dinucleotide - reduced in the cytosol. Pyruvate dehydrogenase (EC 2.3.1.12), encoded by (WP_084097827.1 and WP_084097828.1 and WP_084097829.1) or (WP_084097827.1 and WP_084097828.1 and WP_084097829.1 and WP_084097830.1).
- Nicotinamide adenine dinucleotide + Dihydrolipolprotein → H+ + Nicotinamide adenine dinucleotide - reduced + Lipoylprotein in the cytosol. Glycine-cleavage complex (EC 1.8.1.4), encoded by WP_084097827.1.
- D-Glycerate 2-phosphate ⇌ 3-Phospho-D-glycerate in the cytosol. Phosphoglycerate mutase (EC 5.4.2.12), encoded by WP_084098202.1 or WP_084098372.1 or WP_084098607.1.
- 3-Phospho-D-glycerate + ATP ⇌ 3-Phospho-D-glyceroyl phosphate + ADP in the cytosol. Phosphoglycerate kinase (EC 2.7.2.3), encoded by WP_084098375.1.
- Glyceraldehyde 3-phosphate + Nicotinamide adenine dinucleotide + Phosphate ⇌ 3-Phospho-D-glyceroyl phosphate + H+ + Nicotinamide adenine dinucleotide - reduced in the cytosol. Glyceraldehyde-3-phosphate dehydrogenase (EC 1.2.1.59), encoded by WP_084098377.1.
- D-Fructose 1,6-bisphosphate ⇌ Dihydroxyacetone phosphate + Glyceraldehyde 3-phosphate in the cytosol. Fructose-bisphosphate aldolase (EC 4.1.2.13), encoded by WP_084099004.1.
- Dihydroxyacetone phosphate ⇌ Glyceraldehyde 3-phosphate in the cytosol. Triose-phosphate isomerase (EC 5.3.1.1), encoded by WP_084098374.1.
- D-Glucose 6-phosphate + H2O → D-Glucose + Phosphate in the cytosol. Glucose-6-phosphate phosphatase (EC 3.1.3.9), encoded by WP_084098041.1.
- ATP + D-Glucose → ADP + D-Glucose 6-phosphate + H+ in the cytosol. Hexokinase (D-glucose:ATP) (EC 2.7.1.2), encoded by WP_084097721.1.
- D-Glucose 6-phosphate ⇌ D-Fructose 6-phosphate in the cytosol. Glucose-6-phosphate isomerase (EC 5.3.1.9), encoded by WP_084098916.1.
- ATP + D-Fructose 6-phosphate → ADP + D-Fructose 1,6-bisphosphate + H+ in the cytosol. Phosphofructokinase (EC 2.7.1.11), encoded by WP_084098850.1.
- Glycogen → Branching glycogen in the cytosol. 1,4-alpha-glucan branching enzyme (glycogen -> bglycogen) (EC 2.4.1.18), no gene assigned.
- Branching glycogen + Phosphate → D-Glucose 1-phosphate in the cytosol. Glycogen phosphorylase (EC 2.4.1.1), encoded by WP_084098212.1.
- ATP + D-Glucose 1-phosphate + H+ → ADPglucose + Diphosphate in the cytosol. Glucose-1-phosphate adenylyltransferase (EC 2.7.7.27), encoded by WP_084099302.1.
- ADPglucose → ADP + Glycogen + H+ in the cytosol. Glycogen synthase (ADPGlc) (EC 2.4.1.21), no gene assigned.
- Glycogen + Phosphate → D-Glucose 1-phosphate in the cytosol. Glycogen phosphorylase, encoded by WP_084098212.1.

Genes: WP_084098370.1, WP_084099004.1, WP_084098041.1, WP_084098377.1, WP_084097827.1, WP_084098212.1, WP_084099302.1, WP_084097721.1, WP_084099239.1, WP_084097828.1, WP_084097829.1, WP_084097830.1, WP_084098850.1, WP_084098916.1, WP_084098375.1, WP_084098202.1, WP_084098372.1, WP_084098607.1, WP_084098853.1, WP_084098374.1